Two-component system - Pseudanabaena sp. ABRG5-3
KEGG pathway pser02020
Organism: Pseudanabaena sp. ABRG5-3 (Prokaryotes > Bacteria > Cyanobacteriota > Pseudanabaena)
Genes are placed on KEGG's reference pathway by orthology. The organism may not use every step.
Class: Environmental Information Processing > Signal transduction

Two-component signal transduction systems enable bacteria to sense, respond, and adapt to changes in their environment or in their intracellular state. Each two-component system consists of a sensor protein-histidine kinase (HK) and a response regulator (RR). In the prototypical two-component pathway, the sensor HK phosphorylates its own conserved His residue in response to a signal(s) in the environment. Subsequently, the phosphoryl group of HK is transferred onto a specific Asp residue on the RR. The activated RR can then effect changes in cellular physiology, often by regulating gene expression. Two-component pathways thus often enable cells to sense and respond to stimuli by inducing changes in transcription.

## Interactions and regulation (reference wiring, genes placed by orthology)
- Key: -> activation, -| inhibition, => induced expression, =| repressed expression, --- binding, -+- dissociation, ..> indirect effect, -/- lost interaction, ... state change.
- Orthophosphate is linked to ABRG53_3193 [phoR] (relation type not given)
- ABRG53_3193 [phoR] -> ABRG53_0960 [phoB] (phosphorylation)
- Potassium cation -> kdpD
- Nickel is linked to ABRG53_b015 [nrsS] (relation type not given)
- ABRG53_b015 [nrsS] -> ABRG53_b014 [nrsR] (phosphorylation)
- ABRG53_b014 [nrsR] => ABRG53_b013 [nrsB]; czcA; ABRG53_b011 [nrsC]; ABRG53_b010 [nrsD]
- Manganese is linked to ABRG53_2110 [manS] (relation type not given)
- ABRG53_2110 [manS] -> ABRG53_2829 [manR] (phosphorylation)
- ABRG53_2829 [manR] =| mntC; mntA; mntB
- sasA -> ABRG53_3210 [rpaA] (phosphorylation)
- the complex of ABRG53_2640 [pilJ]/ABRG53_3102 [pilJ] + cheW -> ABRG53_2643 [pilG]/ABRG53_3549 [pilG]; ABRG53_1217 [pilH]/ABRG53_2642 [pilH]/ABRG53_3104 [pilH] (phosphorylation)
- cheW -> ABRG53_0384 [cheBR] (phosphorylation)
- the complex of cheW + ABRG53_0296 [pixJ] group (ABRG53_0296 [pixJ], ABRG53_2139 [pixJ], ABRG53_2140 [pixJ], ABRG53_3510 [pixJ]) + cheA -> ABRG53_0300 [pixG]/ABRG53_0535 [pixG]/ABRG53_2144 [pixG]; ABRG53_0298 [pixH]/ABRG53_0299 [pixH]/ABRG53_2143 [pixH] (phosphorylation)

## Genes
- ABRG53_3193: histidine kinase [K07636; EC 2.7.13.3]
- ABRG53_0960: two-component response regulator [K07657]
- pstS (ABRG53_1586): phosphate ABC transporter, periplasmic phosphate-binding protein [K02040]
- ABRG53_1711: phosphate uptake transporter (PhoT) ABC transporter family, substrate-binding protein [K02040]
- ABRG53_2000: efflux transporter, RND family, MFP subunit [K07799]
- ABRG53_1999: acriflavin resistance protein [K07788]
- kdpD (ABRG53_1232): potassium-transporting ATPase D chain [K07646; EC 2.7.13.3]
- kdpA (ABRG53_1238): potassium-transporting ATPase A [K01546]
- kdpB (ABRG53_1237): potassium-transporting ATPase subunit B [K01547; EC 7.2.2.6]
- kdpC (ABRG53_1235): potassium-transporting ATPase, C subunit [K01548]
- ABRG53_0306: cytochrome oxidase assembly [K02259; EC 1.17.99.9]
- dnaA (ABRG53_1188): chromosomal replication initiator protein [K02313]
- ABRG53_b015: two-component sensor histidine kinase [K11328; EC 2.7.13.3]
- ABRG53_b014: two-component response regulator [K11330]
- ABRG53_b013: nickel and cobalt tolerance cation efflux system protein [K11327]
- czcA (ABRG53_b012): heavy metal efflux pump [K11326]
- ABRG53_b011: glycoside hydrolase [K11331; EC 3.2.1.17]
- ABRG53_b010: nickel resistance protein [K07785]
- ABRG53_2110: two-component sensor histidine kinase [K11520; EC 2.7.13.3]
- ABRG53_2829: two-component response regulator [K11521]
- mntC (ABRG53_2420): Mn transporter [K11601]
- mntA (ABRG53_2421): manganese transport system ATP-binding protein [K11603; EC 7.2.2.5]
- mntB (ABRG53_2422): manganese transport system membrane protein [K11602]
- ABRG53_1547: PAS fold family [K07769; EC 2.7.13.3]
- sasA (ABRG53_0978): adaptive-response sensory histidine kinase [K08479; EC 2.7.13.3]
- ABRG53_3210: two-component response regulator [K10697]
- ABRG53_2722: two-component response regulator [K11329]
- ABRG53_1856: D-alanyl-D-alanine dipeptidase [K08641; EC 3.4.13.22]
- ABRG53_2018: peptidase M15B and M15C DD-carboxypeptidase VanY/endolysin [K07260; EC 3.4.17.14]
- vanW (ABRG53_2424): vancomycin B-type resistance protein [K18346]
- vanW (ABRG53_2533): vancomycin B-type resistance protein [K18346]
- ABRG53_0884: malate dehydrogenase [K00027; EC 1.1.1.38]
- desA (ABRG53_1847): fatty acid desaturase [K10255; EC 1.14.19.23, 1.14.19.45]
- glnB (ABRG53_3964): nitrogen regulatory protein P-II [K04751]
- glnA (ABRG53_0397): L-glutamine synthetase [K01915; EC 6.3.1.2]
- glnN (ABRG53_1098): glutamine synthetase [K01915; EC 6.3.1.2]
- ABRG53_0282: general secretion pathway protein H [K02650]
- ABRG53_0283: prepilin-type N-terminal cleavage/methylation domain protein [K02650]
- ABRG53_3913: general secretion pathway protein H [K02650]
- ABRG53_0384: multi-sensor hybrid histidine kinase [K13924; EC 2.1.1.80, 3.1.1.61]
- cheW (ABRG53_3103): chemotaxis signal transduction protein [K03408]
- ABRG53_2640: methyl-accepting chemotaxis protein(MCP) homolog [K02660]
- ABRG53_3102: methyl-accepting chemotaxis protein [K02660]
- cheW (ABRG53_2641): chemotaxis signal transduction protein [K02659]
- ABRG53_2643: two-component response regulator [K02657]
- ABRG53_3549: PatA subfamily protein PilG/TaxP3/Rre6 [K02657]
- ABRG53_1217: response regulator receiver protein [K02658]
- ABRG53_2642: two-component response regulator [K02658]
- ABRG53_3104: response regulator receiver protein [K02658]
- ABRG53_0296: multi-sensor hybrid histidine kinase [K11525]
- ABRG53_2139: methyl-accepting chemotaxis protein [K11525]
- ABRG53_2140: methyl-accepting chemotaxis protein [K11525]
- ABRG53_3510: methyl-accepting chemotaxis sensory transducer [K11525]
- cheW (ABRG53_0297): chemotaxis signal transduction protein [K11524]
- cheW (ABRG53_0592): chemotaxis signal transduction protein [K11524]
- cheW (ABRG53_2142): chemotaxis protein [K11524]
- cheA (ABRG53_0295): signal transduction histidine kinase [K11526]
- cheA (ABRG53_2138): chemotaxis protein [K11526]
- cheA (ABRG53_3511): signal transduction histidine kinase [K11526]
- ABRG53_0300: response regulator receiver protein [K11522]
- ABRG53_0535: response regulator receiver protein [K11522]
- ABRG53_2144: response regulator receiver protein [K11522]
- ABRG53_0298: two-component response regulator [K11523]
- ABRG53_0299: two-component response regulator [K11523]
- ABRG53_2143: two-component response regulator [K11523]
- ABRG53_0789: multi-sensor hybrid histidine kinase [K11354; EC 2.7.13.3]
- ABRG53_2155: multi-sensor signal transduction histidine kinase [K11354; EC 2.7.13.3]
- ABRG53_2374: multi-sensor hybrid histidine kinase [K11354; EC 2.7.13.3]
- ABRG53_2080: two-component response regulator [K11443]
- ABRG53_0819: cyclic nucleotide-binding protein [K10914]
- ABRG53_0832: cyclic nucleotide-binding domain protein [K10914]
- ABRG53_2125: cyclic nucleotide-binding protein [K10914]
- ABRG53_3834: cyclic nucleotide-binding protein [K10914]
- ABRG53_1631: glutaminase [K01425; EC 3.5.1.2]
- ABRG53_3479: polysaccharide export protein [K01991]
- ABRG53_3981: polysaccharide export protein [K01991]
- ABRG53_1656: protein tyrosine phosphatase [K25307; EC 3.1.3.48]
- ABRG53_0080: UDP-N-acetylglucosamine 2-epimerase [K01791; EC 5.1.3.14]
- ABRG53_1608: GAF and Chase3 sensor phosphotransfer protein [K20976]
